Asparagine biosynthesis

Organism: Hordeum vulgare
Source: Plant Reactome R-HVU-1119553; GO: obsolete L-asparagine biosynthetic process from oxaloacetate (GO:0019266)

Inferred computationally, by protein orthology, from the curated rice pathway; names of forms and residue numbers follow that pathway's proteins.

Parent pathway: Amino acid biosynthesis

Steps (the source gives no order):

Reaction 1: Conversion of L-Glu to L-Asp
Inputs: L-Glu + OA
Outputs: L-Asp + 2OG
Location: plastid stroma
Enzyme or catalyst: aspartate aminotransferase, L-aspartate:2-oxoglutarate transaminase activity (EC 2.6.1.1)
Where:
  L-Glu = L-glutamate(1-)
  OA = oxaloacetate(2-)
  L-Asp = L-aspartate(1-)
  2OG = 2-oxoglutarate(2-)
  aspartate aminotransferase = any of LOC123444459, LOC123401852, LOC123402558, LOC123412692, LOC123446456
Follows, from another pathway: Asparaginase (in Asparagine degradation I)

Reaction 2: Formation of L-Asn catalyzed by asparagine synthase
Inputs: L-Gln + L-Asp + ATP + H2O
Outputs: PPi + L-Glu + L-Asn + AMP
Location: cytosol
Enzyme or catalyst: asparagine synthetase, asparagine synthase (glutamine-hydrolyzing) activity (EC 6.3.5.4)
Where:
  L-Gln = L-glutamine zwitterion
  L-Asn = L-asparagine zwitterion
  asparagine synthetase = any of Homologues of asparagine synthetase, LOC123448911
  Homologues of asparagine synthetase = any of LOC123449651, LOC123451949
Follows, from another pathway: Aspartate aminotransferase (in Aspartate biosynthesis I)

Reaction 3: Formation of L-Asn catalyzed by aspartate-ammonia ligase
Inputs: L-Asp + NH3 + ATP
Outputs: PPi + L-Asn + AMP
Location: cytosol
Enzyme or catalyst: Homologues of asparagine synthetase, aspartate-ammonia ligase activity (EC 6.3.1.1)

Members (8): LOC123401852, LOC123402558, LOC123412692, LOC123444459, LOC123446456, LOC123448911, LOC123449651, LOC123451949